Purine metabolism - Streptococcus ilei I-P16
KEGG pathway sip00230
Organism: Streptococcus ilei I-P16 (Prokaryotes > Bacteria > Bacilli > Streptococcus)
The steps and any description are KEGG's general ones. This genome's genes are matched to them by orthology.
Class: Metabolism > Nucleotide metabolism

[De novo purine biosynthesis, PRPP + glutamine => IMP (module M00048, complete in this genome)]
Step 1: 5-Phospho-alpha-D-ribose 1-diphosphate + L-Glutamine => 5-Phosphoribosylamine. 5-Phosphoribosylamine + Diphosphate + L-Glutamate <=> L-Glutamine + 5-Phospho-alpha-D-ribose 1-diphosphate + H2O (R01072, EC 2.4.2.14). Catalysed by amidophosphoribosyltransferase: N597_09400.
Step 2: 5-Phosphoribosylamine => 5'-Phosphoribosylglycinamide. ATP + 5-Phosphoribosylamine + Glycine <=> ADP + Orthophosphate + 5'-Phosphoribosylglycinamide (R04144, EC 6.3.4.13). Catalysed by phosphoribosylamine---glycine ligase: N597_09425.
Step 3: 5'-Phosphoribosylglycinamide => 5'-Phosphoribosyl-N-formylglycinamide. 10-Formyltetrahydrofolate + 5'-Phosphoribosylglycinamide <=> Tetrahydrofolate + 5'-Phosphoribosyl-N-formylglycinamide (R04325, EC 2.1.2.2). Catalysed by phosphoribosylglycinamide formyltransferase 1: N597_09410.
Step 4: 5'-Phosphoribosyl-N-formylglycinamide => 2-(Formamido)-N1-(5'-phosphoribosyl)acetamidine. ATP + 5'-Phosphoribosyl-N-formylglycinamide + L-Glutamine + H2O <=> ADP + Orthophosphate + 2-(Formamido)-N1-(5'-phosphoribosyl)acetamidine + L-Glutamate (R04463, EC 6.3.5.3). Catalysed by phosphoribosylformylglycinamidine synthase: N597_09395.
Step 5: 2-(Formamido)-N1-(5'-phosphoribosyl)acetamidine => Aminoimidazole ribotide. ATP + 2-(Formamido)-N1-(5'-phosphoribosyl)acetamidine <=> ADP + Orthophosphate + Aminoimidazole ribotide (R04208, EC 6.3.3.1). Catalysed by phosphoribosylformylglycinamidine cyclo-ligase: N597_09405.
Step 6: Aminoimidazole ribotide => 5-Carboxyamino-1-(5-phospho-D-ribosyl)imidazole. ATP + Aminoimidazole ribotide + HCO3- <=> ADP + Orthophosphate + 5-Carboxyamino-1-(5-phospho-D-ribosyl)imidazole (R07404, EC 6.3.4.18). Catalysed by 5-(carboxyamino)imidazole ribonucleotide synthase: N597_09435.
Step 7: 5-Carboxyamino-1-(5-phospho-D-ribosyl)imidazole <=> 1-(5-Phospho-D-ribosyl)-5-amino-4-imidazolecarboxylate (R07405, EC 5.4.99.18). Catalysed by 5-(carboxyamino)imidazole ribonucleotide mutase: N597_09430.
Step 8: 1-(5-Phospho-D-ribosyl)-5-amino-4-imidazolecarboxylate <=> 1-(5'-Phosphoribosyl)-5-amino-4-(N-succinocarboxamide)-imidazole. ATP + 1-(5-Phospho-D-ribosyl)-5-amino-4-imidazolecarboxylate + L-Aspartate <=> ADP + Orthophosphate + 1-(5'-Phosphoribosyl)-5-amino-4-(N-succinocarboxamide)-imidazole (R04591, EC 6.3.2.6). Catalysed by phosphoribosylaminoimidazole-succinocarboxamide synthase: N597_09390.
Step 9: 1-(5'-Phosphoribosyl)-5-amino-4-(N-succinocarboxamide)-imidazole <=> 1-(5'-Phosphoribosyl)-5-amino-4-imidazolecarboxamide. 1-(5'-Phosphoribosyl)-5-amino-4-(N-succinocarboxamide)-imidazole <=> Fumarate + 1-(5'-Phosphoribosyl)-5-amino-4-imidazolecarboxamide (R04559, EC 4.3.2.2). Catalysed by adenylosuccinate lyase: N597_09445.
Step 10: 1-(5'-Phosphoribosyl)-5-amino-4-imidazolecarboxamide => 1-(5'-Phosphoribosyl)-5-formamido-4-imidazolecarboxamide. 10-Formyltetrahydrofolate + 1-(5'-Phosphoribosyl)-5-amino-4-imidazolecarboxamide <=> Tetrahydrofolate + 1-(5'-Phosphoribosyl)-5-formamido-4-imidazolecarboxamide (R04560, EC 2.1.2.3). Catalysed by phosphoribosylaminoimidazolecarboxamide formyltransferase / IMP cyclohydrolase: N597_09415.
Step 11: 1-(5'-Phosphoribosyl)-5-formamido-4-imidazolecarboxamide <=> IMP. IMP + H2O <=> 1-(5'-Phosphoribosyl)-5-formamido-4-imidazolecarboxamide (R01127, EC 3.5.4.10). Catalysed by phosphoribosylaminoimidazolecarboxamide formyltransferase / IMP cyclohydrolase: N597_09415.

[Guanine ribonucleotide biosynthesis, IMP => GDP,GTP (module M00050, partly present)]
Step 1: IMP => Xanthosine 5'-phosphate. IMP + NAD+ + H2O <=> Xanthosine 5'-phosphate + NADH + H+ (R01130, EC 1.1.1.205). Catalysed by IMP dehydrogenase: N597_09075.
Step 2: Xanthosine 5'-phosphate => GMP. ATP + Xanthosine 5'-phosphate + Ammonia <=> AMP + Diphosphate + GMP (R01230, EC 6.3.5.2). Catalysed by GMP synthase (glutamine-hydrolysing): N597_04200. Alternatively: ATP + Xanthosine 5'-phosphate + L-Glutamine + H2O <=> AMP + Diphosphate + GMP + L-Glutamate (R01231, EC 6.3.5.2). Catalysed by GMP synthase (glutamine-hydrolysing): N597_04200.
Step 3: GMP <=> GDP. ATP + GMP <=> ADP + GDP (R00332, EC 2.7.4.8). Catalysed by guanylate kinase: N597_01600.
Step 4: GDP <=> GTP. Reaction R00330. No gene is listed for this step.

[Adenine ribonucleotide biosynthesis, IMP => ADP,ATP (module M00049, partly present)]
Step 1: IMP => N6-(1,2-Dicarboxyethyl)-AMP. GTP + IMP + L-Aspartate <=> GDP + Orthophosphate + N6-(1,2-Dicarboxyethyl)-AMP (R01135, EC 6.3.4.4). Catalysed by adenylosuccinate synthase: N597_08490.
Step 2: N6-(1,2-Dicarboxyethyl)-AMP => AMP. N6-(1,2-Dicarboxyethyl)-AMP <=> Fumarate + AMP (R01083, EC 4.3.2.2). Catalysed by adenylosuccinate lyase: N597_09445.
Step 3: AMP <=> ADP. ATP + AMP <=> 2 ADP (R00127, EC 2.7.4.3). Catalysed by adenylate kinase: N597_09925.
Step 4: ADP <=> ATP. Reaction R00331. No gene is listed for this step.

[Further reactions]
  Adenosine => Inosine. Adenosine + H2O <=> Inosine + Ammonia (R01560, EC 3.5.4.4). Catalysed by adenosine deaminase: N597_03415.
  Inosine <=> Hypoxanthine. Inosine + Orthophosphate <=> Hypoxanthine + alpha-D-Ribose 1-phosphate (R01863, EC 2.4.2.1). Catalysed by purine-nucleoside phosphorylase: N597_03715; purine-nucleoside phosphorylase: N597_03725.
  Guanosine <=> Guanine. Guanosine + Orthophosphate <=> Guanine + alpha-D-Ribose 1-phosphate (R02147, EC 2.4.2.1). Catalysed by purine-nucleoside phosphorylase: N597_03715; purine-nucleoside phosphorylase: N597_03725.
  D-Ribose 5-phosphate => 5-Phospho-alpha-D-ribose 1-diphosphate. ATP + D-Ribose 5-phosphate <=> AMP + 5-Phospho-alpha-D-ribose 1-diphosphate (R01049, EC 2.7.6.1). Catalysed by ribose-phosphate pyrophosphokinase: N597_03975, N597_09350.
  1-(5'-Phosphoribosyl)-5-amino-4-imidazolecarboxamide <=> 5-Amino-4-imidazolecarboxyamide. 1-(5'-Phosphoribosyl)-5-amino-4-imidazolecarboxamide + Diphosphate <=> 5-Amino-4-imidazolecarboxyamide + 5-Phospho-alpha-D-ribose 1-diphosphate (R04378, EC 2.4.2.7). Catalysed by adenine phosphoribosyltransferase: N597_03400.
  Hypoxanthine => IMP. IMP + Diphosphate <=> Hypoxanthine + 5-Phospho-alpha-D-ribose 1-diphosphate (R01132, EC 2.4.2.8). Catalysed by hypoxanthine phosphoribosyltransferase: N597_09200.
  Adenine <=> Deoxyadenosine. Deoxyadenosine + Orthophosphate <=> Adenine + 2-Deoxy-D-ribose 1-phosphate (R02557, EC 2.4.2.1). Catalysed by purine-nucleoside phosphorylase: N597_03715; purine-nucleoside phosphorylase: N597_03725.
  dAMP <=> dADP. ATP + dAMP <=> ADP + dADP (R01547, EC 2.7.4.3). Catalysed by adenylate kinase: N597_09925.
  Deoxyadenosine => Deoxyinosine. Deoxyadenosine + H2O <=> Deoxyinosine + Ammonia (R02556, EC 3.5.4.4). Catalysed by adenosine deaminase: N597_03415.
  Deoxyinosine <=> Hypoxanthine. Deoxyinosine + Orthophosphate <=> Hypoxanthine + 2-Deoxy-D-ribose 1-phosphate (R02748, EC 2.4.2.1). Catalysed by purine-nucleoside phosphorylase: N597_03715; purine-nucleoside phosphorylase: N597_03725.
  AMP <=> Adenine. AMP + Diphosphate <=> Adenine + 5-Phospho-alpha-D-ribose 1-diphosphate (R00190, EC 2.4.2.7). Catalysed by adenine phosphoribosyltransferase: N597_03400.
  Adenosine <=> Adenine. Adenosine + Orthophosphate <=> Adenine + alpha-D-Ribose 1-phosphate (R01561, EC 2.4.2.1). Catalysed by purine-nucleoside phosphorylase: N597_03715; purine-nucleoside phosphorylase: N597_03725.
  Xanthine => Xanthosine 5'-phosphate. Xanthosine 5'-phosphate + Diphosphate <=> Xanthine + 5-Phospho-alpha-D-ribose 1-diphosphate (R02142, EC 2.4.2.22, 2.4.2.8). Catalysed by hypoxanthine phosphoribosyltransferase: N597_09200; xanthine phosphoribosyltransferase: N597_04350.
  Xanthosine <=> Xanthine. Xanthosine + Orthophosphate <=> Xanthine + alpha-D-Ribose 1-phosphate (R02297, EC 2.4.2.1). Catalysed by purine-nucleoside phosphorylase: N597_03715; purine-nucleoside phosphorylase: N597_03725.
  Carbamoyl phosphate => HCO3- + Ammonia. ATP + Ammonia + HCO3- <=> ADP + Carbamoyl phosphate + H2O (R00150, EC 2.7.2.2). Catalysed by carbamate kinase: N597_02615.
  ADP => dADP. dADP + Thioredoxin disulfide + H2O <=> Thioredoxin + ADP (R02017, EC 1.17.4.1). Catalysed by ribonucleoside-diphosphate reductase alpha chain: N597_02720; ribonucleoside-diphosphate reductase beta chain: N597_02715.
  ATP => dATP. ATP + Formate <=> dATP + CO2 + H2O (R11634, EC 1.1.98.6). Catalysed by ribonucleoside-triphosphate reductase (formate): N597_09745.
  GMP => IMP. IMP + Ammonia + NADP+ <=> GMP + NADPH + H+ (R01134, EC 1.7.1.7). Catalysed by GMP reductase: N597_04355.
  Guanine => GMP. GMP + Diphosphate <=> Guanine + 5-Phospho-alpha-D-ribose 1-diphosphate (R01229, EC 2.4.2.22, 2.4.2.8). Catalysed by hypoxanthine phosphoribosyltransferase: N597_09200; xanthine phosphoribosyltransferase: N597_04350.
  GDP => dGDP. dGDP + Thioredoxin disulfide + H2O <=> GDP + Thioredoxin (R02019, EC 1.17.4.1). Catalysed by ribonucleoside-diphosphate reductase alpha chain: N597_02720; ribonucleoside-diphosphate reductase beta chain: N597_02715.
  dGTP => dGMP. dGTP + H2O <=> dGMP + Diphosphate (R01855, EC 3.6.1.-). Catalysed by XTP/dITP diphosphohydrolase: N597_06840.
  dGMP <=> dGDP. ATP + dGMP <=> ADP + dGDP (R02090, EC 2.7.4.8). Catalysed by guanylate kinase: N597_01600.
  N6-Succino-2-amino-2'-deoxyadenylate => dZMP. N6-Succino-2-amino-2'-deoxyadenylate <=> dZMP + Fumarate (R12851, EC 4.3.2.2). Catalysed by adenylosuccinate lyase: N597_09445.
  dZMP => dZDP. dZMP + ATP <=> dZDP + ADP (R12852, EC 2.7.4.8). Catalysed by guanylate kinase: N597_01600.
  Deoxyguanosine <=> Guanine. Deoxyguanosine + Orthophosphate <=> Guanine + 2-Deoxy-D-ribose 1-phosphate (R01969, EC 2.4.2.1). Catalysed by purine-nucleoside phosphorylase: N597_03715; purine-nucleoside phosphorylase: N597_03725.
  GTP => Guanosine 3'-diphosphate 5'-triphosphate. ATP + GTP <=> AMP + Guanosine 3'-diphosphate 5'-triphosphate (R00429, EC 2.7.6.5). Catalysed by GTP diphosphokinase / guanosine-3',5'-bis(diphosphate) 3'-diphosphatase: N597_00540; GTP pyrophosphokinase: N597_03985.
  Guanosine 3',5'-bis(diphosphate) <=> GDP. Guanosine 3',5'-bis(diphosphate) + H2O <=> GDP + Diphosphate (R00336, EC 3.1.7.2). Catalysed by GTP diphosphokinase / guanosine-3',5'-bis(diphosphate) 3'-diphosphatase: N597_00540.
  GTP => dGTP. GTP + Formate <=> dGTP + CO2 + H2O (R11633, EC 1.1.98.6). Catalysed by ribonucleoside-triphosphate reductase (formate): N597_09745.
  ITP => IMP. ITP + H2O <=> IMP + Diphosphate (R00720, EC 3.6.1.66). Catalysed by XTP/dITP diphosphohydrolase: N597_06840.
  ADP-ribose => D-Ribose 5-phosphate. ADP-ribose + H2O <=> AMP + D-Ribose 5-phosphate (R01054, EC 3.6.1.13, 3.6.1.-). Catalysed by ADP-ribose diphosphatase: N597_02380.
  alpha-D-Ribose 1-phosphate <=> D-Ribose 5-phosphate (R01057, EC 5.4.2.2, 5.4.2.7). Catalysed by phosphoglucomutase: N597_04015; phosphopentomutase: N597_03705.
  XTP => Xanthosine 5'-phosphate. XTP + H2O <=> Xanthosine 5'-phosphate + Diphosphate (R02720, EC 3.6.1.66). Catalysed by XTP/dITP diphosphohydrolase: N597_06840.
  dITP => 2'-Deoxyinosine 5'-phosphate. dITP + H2O <=> 2'-Deoxyinosine 5'-phosphate + Diphosphate (R03531, EC 3.6.1.66). Catalysed by XTP/dITP diphosphohydrolase: N597_06840.
  2',3'-Cyclic AMP => 3'-AMP. 2',3'-Cyclic AMP + H2O <=> 3'-AMP (R03537, EC 3.1.4.16). Catalysed by 2',3'-cyclic-nucleotide 2'-phosphodiesterase / 3'-nucleotidase: cpdB (N597_00530).
  3'-AMP => Adenosine. 3'-AMP + H2O <=> Adenosine + Orthophosphate (R01562, EC 3.1.3.6). Catalysed by 2',3'-cyclic-nucleotide 2'-phosphodiesterase / 3'-nucleotidase: cpdB.
  2',3'-Cyclic GMP => Guanosine 3'-phosphate. 2',3'-Cyclic GMP + H2O <=> Guanosine 3'-phosphate (R05135, EC 3.1.4.16). Catalysed by 2',3'-cyclic-nucleotide 2'-phosphodiesterase / 3'-nucleotidase: cpdB.
  Guanosine 3'-phosphate => Guanosine. Guanosine 3'-phosphate + H2O <=> Guanosine + Orthophosphate (R02148, EC 3.1.3.6). Catalysed by 2',3'-cyclic-nucleotide 2'-phosphodiesterase / 3'-nucleotidase: cpdB.

[Compounds on the reference map, across all species]
ATP; ADP; CO2; Ammonia; AMP; GDP; Glycine; DNA; GTP; RNA; Glyoxylate; 3'-Phosphoadenylyl sulfate; Adenosine 3',5'-bisphosphate; Sulfate; L-Glutamine; ITP; Urea; IDP; D-Ribose 5-phosphate; 5-Phospho-alpha-D-ribose 1-diphosphate; IMP; dATP; GMP; Adenine; Carbamoyl phosphate; dADP; Oxalate; Adenosine; Adenylyl sulfate; Guanine; Hypoxanthine; dGTP; HCO3-; Inosine; ADP-ribose; Deoxyguanosine; dAMP; dGDP; dGMP; Urate; Xanthine; Guanosine; Allantoate; Deoxyadenosine; 3',5'-Cyclic AMP; (S)-Ureidoglycolate; alpha-D-Ribose 1-phosphate; Xanthosine 5'-phosphate; XTP; Oxalureate; 3',5'-Cyclic GMP; Guanosine 3',5'-bis(diphosphate); P1,P4-Bis(5'-adenosyl)tetraphosphate; P1,P4-Bis(5'-guanosyl) tetraphosphate; dIDP; dITP; 3'-AMP; Oxamate; Xanthosine; (S)-Ureidoglycine; (R)(-)-Allantoin; (S)-Allantoin; 2',3'-Cyclic AMP; N-Formiminoglycine; 5-Phosphoribosylamine; Aminoimidazole ribotide; Adenosine tetraphosphate; Inosine 5'-tetraphosphate; N6-(1,2-Dicarboxyethyl)-AMP; 5'-Phosphoribosylglycinamide; 5-Amino-4-imidazolecarboxyamide; 5'-Phosphoribosyl-N-formylglycinamide; P1,P4-Bis(5'-xanthosyl) tetraphosphate; Guanosine 3'-diphosphate 5'-triphosphate; 2-(Formamido)-N1-(5'-phosphoribosyl)acetamidine; 1-(5'-Phosphoribosyl)-5-amino-4-imidazolecarboxamide; 1-(5'-Phosphoribosyl)-5-formamido-4-imidazolecarboxamide; 1-(5-Phospho-D-ribosyl)-5-amino-4-imidazolecarboxylate; 1-(5'-Phosphoribosyl)-5-amino-4-(N-succinocarboxamide)-imidazole; 5-Aminoimidazole; Deoxyinosine; Urate-3-ribonucleoside; 5-Ureido-4-imidazole carboxylate; 5-Amino-4-imidazole carboxylate; Acetyl adenylate; Guanosine 3'-phosphate; 2',3'-Cyclic GMP; Imidazolone; 2'-Deoxyinosine 5'-phosphate; P1,P3-Bis(5'-adenosyl) triphosphate; 5'-Benzoylphosphoadenosine; 5'-Butyrylphosphoinosine; 5-Hydroxyisourate; 5-Hydroxy-2-oxo-4-ureido-2,5-dihydro-1H-imidazole-5-carboxylate; 5-Carboxyamino-1-(5-phospho-D-ribosyl)imidazole; N6-Succino-2-amino-2'-deoxyadenylate; dZMP; dZDP; dZTP; 8-Hydroxyadenine; 2,8-Dihydroxyadenine

[Modules complete in this genome]
  De novo purine biosynthesis, PRPP + glutamine => IMP (M00048)
  PRPP biosynthesis, ribose-5P => PRPP (M00005)

[Related pathways]
  Pentose phosphate pathway; Arginine biosynthesis; Alanine, aspartate and glutamate metabolism; Glycine, serine and threonine metabolism; Histidine metabolism; Glyoxylate and dicarboxylate metabolism; Thiamine metabolism; Riboflavin metabolism; Folate biosynthesis
